Organism: Xianfuyuplasma coldseepsis zrk13, genome GCF_014023125.1 (Mycoplasmota); 6 of 11 orthologous groups of one pathway present.

- Gdh, Glucose 1-dehydrogenase (COG1063; EC 1.1.1.47): G4Z02_RS07030 (WP_258877303.1, 353 aa)
  (1) D-glucose + NADP(+) = D-glucono-1,5-lactone + NADPH + H(+). (2) D-glucose + NAD(+) = D-glucono-1,5-lactone + NADH + H(+)
- Gnl, Gluconolactonase (COG3386; EC 3.1.1.17): G4Z02_RS01285 (WP_258878044.1, 680 aa)
  D-glucono-1,5-lactone + H2O = D-gluconate + H(+)
- GntF, Gluconate kinase (COG1070; EC 2.7.1.12): G4Z02_RS08505 (WP_258877590.1, 531 aa)
  D-gluconate + ATP = 6-phospho-D-gluconate + ADP + H(+)
- CutA, Glyceraldehyde dehydrogenase large chain (COG1529; EC 1.2.99.8): G4Z02_RS01140 (WP_258878016.1, 695 aa), G4Z02_RS01175 (WP_258878023.1, 769 aa)
  D-glyceraldehyde + A + H2O = (R)-glycerate + AH2 + H(+)
- CutB, Glyceraldehyde dehydrogenase medium chain (COG1319; EC 1.2.99.8): G4Z02_RS01130 (WP_258878014.1, 278 aa), G4Z02_RS01185 (WP_258878025.1, 264 aa)
  D-glyceraldehyde + A + H2O = (R)-glycerate + AH2 + H(+)
- CutC, Glyceraldehyde dehydrogenase small chain (COG2080; EC 1.2.99.8): G4Z02_RS01135 (WP_258878015.1, 157 aa), G4Z02_RS01180 (WP_258878024.1, 150 aa)
  D-glyceraldehyde + A + H2O = (R)-glycerate + AH2 + H(+)
Not found in this genome: Gld (COG2303), GntK (COG3265), Gad (COG4948), GckA (COG2379), GarK (COG1929)

Pathway or system: Non-phosphorylated Entner-Doudoroff pathway.
